MapMan bin: Protein modification > phosphorylation > TKL protein kinase superfamily > LRR-X protein kinase families > protein kinase (LRR-Xc)
Species: Cardamine hirsuta
Database: MapMan bin assignment (PLAZA 5.0)
Identifier: 18.4.1.10.3
Parent bin: Protein modification > phosphorylation > TKL protein kinase superfamily > LRR-X protein kinase families

Genes assigned to this bin (2):
- CARHR033850
- CARHR136900
